# Pp3c1_22185 targets

Organism: Physcomitrella patens
Source: PlantRegMap
Method: promoter scan with the factor's binding motif, no further support

Genes with the motif in their promoter (1235):
Pp3c10_10860, Pp3c10_11010, Pp3c10_12760, Pp3c10_12940, Pp3c10_14790, Pp3c10_15180, Pp3c10_1530, Pp3c10_15670, Pp3c10_15820, Pp3c10_16000, Pp3c10_16120, Pp3c10_16330, Pp3c10_1710, Pp3c10_17110, Pp3c10_17510, Pp3c10_17980, Pp3c10_20150, Pp3c10_20820, Pp3c10_21024, Pp3c10_2110, Pp3c10_21210, Pp3c10_22780, Pp3c10_22840, Pp3c10_22842, Pp3c10_23020,
Pp3c10_24110, Pp3c10_24900, Pp3c10_25050, Pp3c10_25470, Pp3c10_2550, Pp3c10_4190, Pp3c10_6099, Pp3c10_6690, Pp3c10_6900, Pp3c10_7170, Pp3c10_7560, Pp3c10_7650, Pp3c11_10070, Pp3c11_10671, Pp3c11_12080, Pp3c11_12260, Pp3c11_12310, Pp3c11_14600, Pp3c11_15290, Pp3c11_15670, Pp3c11_17010, Pp3c11_17560, Pp3c11_17710, Pp3c11_17930, Pp3c11_18190,
Pp3c11_18230, Pp3c11_18380, Pp3c11_18840, Pp3c11_20020, Pp3c11_21000, Pp3c11_21050, Pp3c11_2160, Pp3c11_2170, Pp3c11_21800, Pp3c11_21930, Pp3c11_22720, Pp3c11_22920, Pp3c11_2350, Pp3c11_23810, Pp3c11_24630, Pp3c11_24740, Pp3c11_24860, Pp3c11_2530, Pp3c11_25550, Pp3c11_25640, Pp3c11_25650, Pp3c11_25690, Pp3c11_25830, Pp3c11_26110, Pp3c11_2770,
Pp3c11_2950, Pp3c11_3090, Pp3c11_3770, Pp3c11_3780, Pp3c11_3940, Pp3c11_3960, Pp3c11_4130, Pp3c11_4450, Pp3c11_4670, Pp3c11_4930, Pp3c11_5390, Pp3c11_5470, Pp3c11_5520, Pp3c11_5590, Pp3c11_6020, Pp3c11_6080, Pp3c11_791, Pp3c11_8170, Pp3c11_8200, Pp3c11_8390, Pp3c11_8720, Pp3c11_8780, Pp3c11_8790, Pp3c11_9310, Pp3c12_10080,
Pp3c12_10088, Pp3c12_10690, Pp3c12_10740, Pp3c12_11070, Pp3c12_11309, Pp3c12_11400, Pp3c12_12300, Pp3c12_12310, Pp3c12_12810, Pp3c12_12950, Pp3c12_13780, Pp3c12_13830, Pp3c12_13990, Pp3c12_14360, Pp3c12_14560, Pp3c12_15250, Pp3c12_16880, Pp3c12_17600, Pp3c12_18450, Pp3c12_1870, Pp3c12_18750, Pp3c12_20040, Pp3c12_20100, Pp3c12_22920, Pp3c12_23780,
Pp3c12_250, Pp3c12_25000, Pp3c12_4720, Pp3c12_5220, Pp3c12_5490, Pp3c12_5770, Pp3c12_5860, Pp3c12_7710, Pp3c13_12030, Pp3c13_12170, Pp3c13_1240, Pp3c13_13560, Pp3c13_13800, Pp3c13_14710, Pp3c13_15400, Pp3c13_15610, Pp3c13_15620, Pp3c13_15750, Pp3c13_15760, Pp3c13_15990, Pp3c13_16620, Pp3c13_16700, Pp3c13_16770, Pp3c13_17250, Pp3c13_17290,
Pp3c13_17460, Pp3c13_17860, Pp3c13_18510, Pp3c13_190, Pp3c13_19830, Pp3c13_200, Pp3c13_20039, Pp3c13_20160, Pp3c13_20310, Pp3c13_20520, Pp3c13_21160, Pp3c13_21181, Pp3c13_21730, Pp3c13_22200, Pp3c13_2310, Pp3c13_23230, Pp3c13_23600, Pp3c13_2730, Pp3c13_3190, Pp3c13_3860, Pp3c13_4220, Pp3c13_4310, Pp3c13_4860, Pp3c13_4900, Pp3c13_5730,
Pp3c13_7730, Pp3c13_8320, Pp3c14_10510, Pp3c14_11240, Pp3c14_11740, Pp3c14_11749, Pp3c14_12030, Pp3c14_13110, Pp3c14_13470, Pp3c14_14050, Pp3c14_14690, Pp3c14_15250, Pp3c14_15310, Pp3c14_16130, Pp3c14_16140, Pp3c14_1700, Pp3c14_1800, Pp3c14_18660, Pp3c14_18690, Pp3c14_19610, Pp3c14_19810, Pp3c14_20050, Pp3c14_20080, Pp3c14_21410, Pp3c14_21720,
Pp3c14_22220, Pp3c14_23090, Pp3c14_25290, Pp3c14_25560, Pp3c14_26620, Pp3c14_26700, Pp3c14_2840, Pp3c14_3670, Pp3c14_4440, Pp3c14_5200, Pp3c14_5400, Pp3c14_5810, Pp3c14_6702, Pp3c14_7270, Pp3c14_9050, Pp3c14_9390, Pp3c14_960, Pp3c14_9630, Pp3c14_970, Pp3c14_9740, Pp3c14_9810, Pp3c15_10090, Pp3c15_10750, Pp3c15_11080, Pp3c15_1150,
Pp3c15_12510, Pp3c15_12515, Pp3c15_12700, Pp3c15_13560, Pp3c15_1370, Pp3c15_14170, Pp3c15_14510, Pp3c15_14540, Pp3c15_15101, Pp3c15_15320, Pp3c15_16800, Pp3c15_17020, Pp3c15_17200, Pp3c15_17400, Pp3c15_18290, Pp3c15_19410, Pp3c15_19420, Pp3c15_19690, Pp3c15_19860, Pp3c15_20440, Pp3c15_20500, Pp3c15_20620, Pp3c15_21130, Pp3c15_21620, Pp3c15_21970,
Pp3c15_22031, Pp3c15_2240, Pp3c15_23240, Pp3c15_23260, Pp3c15_2370, Pp3c15_23870, Pp3c15_24000, Pp3c15_24070, Pp3c15_24080, Pp3c15_24928, Pp3c15_2600, Pp3c15_2769, Pp3c15_4210, Pp3c15_4460, Pp3c15_4620, Pp3c15_5200, Pp3c15_5390, Pp3c15_5590, Pp3c15_6070, Pp3c15_6410, Pp3c15_7790, Pp3c15_7820, Pp3c15_7930, Pp3c15_8060, Pp3c15_8950,
Pp3c15_960, Pp3c16_10130, Pp3c16_10660, Pp3c16_10920, Pp3c16_11030, Pp3c16_11040, Pp3c16_11170, Pp3c16_11171, Pp3c16_11310, Pp3c16_12160, Pp3c16_12620, Pp3c16_12880, Pp3c16_13520, Pp3c16_13700, Pp3c16_14770, Pp3c16_15552, Pp3c16_15980, Pp3c16_16500, Pp3c16_16970, Pp3c16_18230, Pp3c16_19260, Pp3c16_19681, Pp3c16_2080, Pp3c16_21130, Pp3c16_21900,
Pp3c16_23370, Pp3c16_23380, Pp3c16_24380, Pp3c16_24900, Pp3c16_3080, Pp3c16_3280, Pp3c16_3430, Pp3c16_4540, Pp3c16_4900, Pp3c16_5840, Pp3c16_7529, Pp3c16_8650, Pp3c16_9130, Pp3c16_9210, Pp3c17_12630, Pp3c17_12640, Pp3c17_12850, Pp3c17_12929, Pp3c17_13031, Pp3c17_13350, Pp3c17_13510, Pp3c17_13520, Pp3c17_13931, Pp3c17_15078, Pp3c17_15290,
Pp3c17_15380, Pp3c17_15600, Pp3c17_16420, Pp3c17_16870, Pp3c17_1731, Pp3c17_18158, Pp3c17_18190, Pp3c17_18930, Pp3c17_20040, Pp3c17_20269, Pp3c17_21640, Pp3c17_21990, Pp3c17_23420, Pp3c17_23480, Pp3c17_2590, Pp3c17_3880, Pp3c17_4830, Pp3c17_5460, Pp3c17_5550, Pp3c17_5580, Pp3c17_6500, Pp3c17_730, Pp3c17_732, Pp3c17_7490, Pp3c17_7620,
Pp3c17_7730, Pp3c17_8050, Pp3c18_11040, Pp3c18_11660, Pp3c18_11670, Pp3c18_1210, Pp3c18_12280, Pp3c18_12420, Pp3c18_12510, Pp3c18_14700, Pp3c18_14936, Pp3c18_14990, Pp3c18_15420, Pp3c18_16120, Pp3c18_16730, Pp3c18_1690, Pp3c18_17110, Pp3c18_1800, Pp3c18_18430, Pp3c18_19045, Pp3c18_1990, Pp3c18_20510, Pp3c18_20680, Pp3c18_21810, Pp3c18_21820,
Pp3c18_21980, Pp3c18_22260, Pp3c18_2300, Pp3c18_3780, Pp3c18_4670, Pp3c18_4900, Pp3c18_4930, Pp3c18_640, Pp3c18_6880, Pp3c18_7740, Pp3c18_8070, Pp3c18_8170, Pp3c18_8580, Pp3c18_8750, Pp3c19_10130, Pp3c19_10200, Pp3c19_10310, Pp3c19_11400, Pp3c19_11670, Pp3c19_12090, Pp3c19_12500, Pp3c19_12950, Pp3c19_13390, Pp3c19_13850, Pp3c19_15800,
Pp3c19_17300, Pp3c19_1760, Pp3c19_17860, Pp3c19_18410, Pp3c19_20009, Pp3c19_20240, Pp3c19_20250, Pp3c19_20450, Pp3c19_20530, Pp3c19_21170, Pp3c19_2249, Pp3c19_2540, Pp3c19_3570, Pp3c19_3610, Pp3c19_5340, Pp3c19_6730, Pp3c19_7045, Pp3c19_7340, Pp3c19_7630, Pp3c19_8020, Pp3c19_8230, Pp3c19_8330, Pp3c19_860, Pp3c19_8730, Pp3c19_9000,
Pp3c19_909, Pp3c19_9770, Pp3c19_9990, Pp3c1_10880, Pp3c1_1095, Pp3c1_11500, Pp3c1_12690, Pp3c1_12890, Pp3c1_1310, Pp3c1_13670, Pp3c1_13780, Pp3c1_13820, Pp3c1_13830, Pp3c1_1390, Pp3c1_14440, Pp3c1_14480, Pp3c1_14540, Pp3c1_14610, Pp3c1_15080, Pp3c1_15970, Pp3c1_16690, Pp3c1_1800, Pp3c1_1810, Pp3c1_1820, Pp3c1_19750,
Pp3c1_19762, Pp3c1_19940, Pp3c1_19950, Pp3c1_20190, Pp3c1_20280, Pp3c1_2040, Pp3c1_20650, Pp3c1_21290, Pp3c1_21400, Pp3c1_21480, Pp3c1_2161, Pp3c1_21660, Pp3c1_21670, Pp3c1_21850, Pp3c1_22040, Pp3c1_23160, Pp3c1_23331, Pp3c1_2350, Pp3c1_23850, Pp3c1_28370, Pp3c1_28480, Pp3c1_28690, Pp3c1_29500, Pp3c1_29920, Pp3c1_30120,
Pp3c1_30380, Pp3c1_30660, Pp3c1_31068, Pp3c1_31097, Pp3c1_31250, Pp3c1_31360, Pp3c1_31750, Pp3c1_31760, Pp3c1_330, Pp3c1_33730, Pp3c1_3390, Pp3c1_3440, Pp3c1_34850, Pp3c1_36000, Pp3c1_37310, Pp3c1_37440, Pp3c1_37450, Pp3c1_38540, Pp3c1_39840, Pp3c1_39880, Pp3c1_40030, Pp3c1_40190, Pp3c1_40240, Pp3c1_40460, Pp3c1_42880,
Pp3c1_4390, Pp3c1_7300, Pp3c1_7649, Pp3c1_7880, Pp3c1_7908, Pp3c1_8010, Pp3c1_8710, Pp3c1_9580, Pp3c20_10460, Pp3c20_10790, Pp3c20_12200, Pp3c20_12310, Pp3c20_12760, Pp3c20_13080, Pp3c20_13658, Pp3c20_1550, Pp3c20_15790, Pp3c20_15990, Pp3c20_16241, Pp3c20_16530, Pp3c20_17010, Pp3c20_17760, Pp3c20_18010, Pp3c20_19010, Pp3c20_20810,
Pp3c20_20820, Pp3c20_20980, Pp3c20_22320, Pp3c20_22530, Pp3c20_22770, Pp3c20_23510, Pp3c20_23560, Pp3c20_3170, Pp3c20_3750, Pp3c20_4690, Pp3c20_4830, Pp3c20_6130, Pp3c20_6770, Pp3c20_6870, Pp3c20_8180, Pp3c20_8810, Pp3c20_9210, Pp3c20_9480, Pp3c21_10950, Pp3c21_11930, Pp3c21_12270, Pp3c21_1380, Pp3c21_14550, Pp3c21_14900, Pp3c21_16050,
Pp3c21_17004, Pp3c21_17280, Pp3c21_17690, Pp3c21_17930, Pp3c21_18970, Pp3c21_1940, Pp3c21_19780, Pp3c21_22380, Pp3c21_4030, Pp3c21_600, Pp3c22_10130, Pp3c22_11040, Pp3c22_12630, Pp3c22_12650, Pp3c22_12830, Pp3c22_14290, Pp3c22_15560, Pp3c22_15570, Pp3c22_1570, Pp3c22_17680, Pp3c22_18780, Pp3c22_19080, Pp3c22_19370, Pp3c22_19509, Pp3c22_1990,
Pp3c22_21930, Pp3c22_22390, Pp3c22_22445, Pp3c22_23080, Pp3c22_2510, Pp3c22_2770, Pp3c22_4630, Pp3c22_4640, Pp3c22_550, Pp3c22_6020, Pp3c22_6800, Pp3c22_7720, Pp3c22_8160, Pp3c22_840, Pp3c22_9050, Pp3c22_9051, Pp3c22_9158, Pp3c22_9220, Pp3c22_9930, Pp3c23_10070, Pp3c23_10590, Pp3c23_11320, Pp3c23_1190, Pp3c23_12740, Pp3c23_12820,
Pp3c23_12960, Pp3c23_14280, Pp3c23_1580, Pp3c23_1620, Pp3c23_16240, Pp3c23_16260, Pp3c23_17130, Pp3c23_18520, Pp3c23_18910, Pp3c23_18930, Pp3c23_19710, Pp3c23_20510, Pp3c23_20530, Pp3c23_20820, Pp3c23_21400, Pp3c23_21570, Pp3c23_2252, Pp3c23_2580, Pp3c23_4491, Pp3c23_5980, Pp3c23_6430, Pp3c23_7050, Pp3c23_7810, Pp3c23_8190, Pp3c23_861,
Pp3c23_9710, Pp3c23_9750, Pp3c23_9960, Pp3c24_10340, Pp3c24_11300, Pp3c24_11600, Pp3c24_12720, Pp3c24_15180, Pp3c24_16788, Pp3c24_16880, Pp3c24_17450, Pp3c24_17740, Pp3c24_18890, Pp3c24_1890, Pp3c24_18900, Pp3c24_19160, Pp3c24_19300, Pp3c24_19390, Pp3c24_19460, Pp3c24_19480, Pp3c24_19510, Pp3c24_19640, Pp3c24_20210, Pp3c24_2260, Pp3c24_2350,
Pp3c24_2500, Pp3c24_2700, Pp3c24_300, Pp3c24_3670, Pp3c24_3711, Pp3c24_3720, Pp3c24_4159, Pp3c24_4250, Pp3c24_4740, Pp3c24_4780, Pp3c24_4860, Pp3c24_5520, Pp3c24_590, Pp3c24_5990, Pp3c24_6320, Pp3c24_6700, Pp3c24_7810, Pp3c24_8020, Pp3c24_8270, Pp3c25_10220, Pp3c25_11440, Pp3c25_13310, Pp3c25_13340, Pp3c25_14210, Pp3c25_14970,
Pp3c25_14980, Pp3c25_1650, Pp3c25_1655, Pp3c25_1960, Pp3c25_269, Pp3c25_2770, Pp3c25_4709, Pp3c25_5450, Pp3c25_5790, Pp3c25_5800, Pp3c25_7000, Pp3c25_7100, Pp3c25_7380, Pp3c25_7490, Pp3c25_8810, Pp3c25_90, Pp3c25_9030, Pp3c25_9990, Pp3c26_10440, Pp3c26_10680, Pp3c26_10770, Pp3c26_10970, Pp3c26_11550, Pp3c26_12710, Pp3c26_1280,
Pp3c26_13080, Pp3c26_13310, Pp3c26_14340, Pp3c26_14370, Pp3c26_1470, Pp3c26_1490, Pp3c26_15180, Pp3c26_1910, Pp3c26_2720, Pp3c26_3200, Pp3c26_3900, Pp3c26_3970, Pp3c26_4000, Pp3c26_4230, Pp3c26_4700, Pp3c26_4840, Pp3c26_4850, Pp3c26_4880, Pp3c26_4900, Pp3c26_4940, Pp3c26_4950, Pp3c26_5160, Pp3c26_6730, Pp3c26_8170, Pp3c26_8290,
Pp3c26_8310, Pp3c26_8600, Pp3c26_8740, Pp3c26_8990, Pp3c27_1630, Pp3c27_1640, Pp3c27_1650, Pp3c27_1700, Pp3c27_1900, Pp3c27_300, Pp3c27_3020, Pp3c27_3040, Pp3c27_3230, Pp3c27_3614, Pp3c27_3670, Pp3c27_400, Pp3c27_411, Pp3c27_5030, Pp3c27_550, Pp3c27_5700, Pp3c27_6030, Pp3c27_6790, Pp3c27_6870, Pp3c27_7820, Pp3c27_8056,
Pp3c27_8130, Pp3c27_8160, Pp3c27_8190, Pp3c27_8380, Pp3c27_8580, Pp3c2_10088, Pp3c2_11030, Pp3c2_11190, Pp3c2_11230, Pp3c2_12320, Pp3c2_12340, Pp3c2_1239, Pp3c2_1330, Pp3c2_14400, Pp3c2_16030, Pp3c2_16540, Pp3c2_17140, Pp3c2_18470, Pp3c2_1850, Pp3c2_20608, Pp3c2_20860, Pp3c2_21290, Pp3c2_21301, Pp3c2_21690, Pp3c2_21710,
Pp3c2_21970, Pp3c2_23480, Pp3c2_23491, Pp3c2_23900, Pp3c2_24140, Pp3c2_25070, Pp3c2_25130, Pp3c2_26190, Pp3c2_2780, Pp3c2_28270, Pp3c2_2970, Pp3c2_29750, Pp3c2_30270, Pp3c2_30340, Pp3c2_30510, Pp3c2_30580, Pp3c2_30820, Pp3c2_31770, Pp3c2_32260, Pp3c2_32300, Pp3c2_32690, Pp3c2_32940, Pp3c2_33090, Pp3c2_33110, Pp3c2_33230,
Pp3c2_3430, Pp3c2_35020, Pp3c2_35110, Pp3c2_35250, Pp3c2_36100, Pp3c2_36570, Pp3c2_3670, Pp3c2_37020, Pp3c2_37290, Pp3c2_3880, Pp3c2_4490, Pp3c2_4780, Pp3c2_5280, Pp3c2_5380, Pp3c2_5520, Pp3c2_6690, Pp3c2_8860, Pp3c2_9813, Pp3c2_9920, Pp3c3_10590, Pp3c3_10900, Pp3c3_11990, Pp3c3_12569, Pp3c3_12580, Pp3c3_13480,
Pp3c3_13640, Pp3c3_13650, Pp3c3_14390, Pp3c3_15040, Pp3c3_16360, Pp3c3_17170, Pp3c3_17840, Pp3c3_17900, Pp3c3_18590, Pp3c3_19050, Pp3c3_19160, Pp3c3_20390, Pp3c3_21130, Pp3c3_21790, Pp3c3_21800, Pp3c3_23220, Pp3c3_23400, Pp3c3_23770, Pp3c3_23960, Pp3c3_2430, Pp3c3_2620, Pp3c3_26240, Pp3c3_26370, Pp3c3_26430, Pp3c3_2660,
Pp3c3_27620, Pp3c3_280, Pp3c3_28050, Pp3c3_28920, Pp3c3_3008, Pp3c3_30130, Pp3c3_30330, Pp3c3_30370, Pp3c3_30900, Pp3c3_31710, Pp3c3_3190, Pp3c3_32800, Pp3c3_33500, Pp3c3_34720, Pp3c3_35251, Pp3c3_35860, Pp3c3_37250, Pp3c3_37380, Pp3c3_37400, Pp3c3_37790, Pp3c3_4440, Pp3c3_5060, Pp3c3_6880, Pp3c3_6890, Pp3c3_9120,
Pp3c3_9210, Pp3c3_9330, Pp3c3_9870, Pp3c3_9970, Pp3c4_10820, Pp3c4_11080, Pp3c4_11300, Pp3c4_1300, Pp3c4_13150, Pp3c4_13250, Pp3c4_13810, Pp3c4_13850, Pp3c4_14060, Pp3c4_14370, Pp3c4_14390, Pp3c4_14490, Pp3c4_15020, Pp3c4_15540, Pp3c4_160, Pp3c4_16190, Pp3c4_16800, Pp3c4_170, Pp3c4_17930, Pp3c4_17980, Pp3c4_18160,
Pp3c4_18350, Pp3c4_20180, Pp3c4_20390, Pp3c4_20570, Pp3c4_20890, Pp3c4_2130, Pp3c4_21420, Pp3c4_21620, Pp3c4_2280, Pp3c4_23490, Pp3c4_23600, Pp3c4_23970, Pp3c4_24390, Pp3c4_24930, Pp3c4_25310, Pp3c4_25490, Pp3c4_25960, Pp3c4_26780, Pp3c4_27710, Pp3c4_27790, Pp3c4_28250, Pp3c4_30870, Pp3c4_30950, Pp3c4_31149, Pp3c4_31371,
Pp3c4_31660, Pp3c4_3170, Pp3c4_31749, Pp3c4_32050, Pp3c4_3210, Pp3c4_3270, Pp3c4_3440, Pp3c4_3920, Pp3c4_4390, Pp3c4_5400, Pp3c4_5560, Pp3c4_5730, Pp3c4_6230, Pp3c4_6780, Pp3c4_6900, Pp3c4_8870, Pp3c4_900, Pp3c5_10560, Pp3c5_10720, Pp3c5_11130, Pp3c5_11330, Pp3c5_11600, Pp3c5_11610, Pp3c5_12290, Pp3c5_12900,
Pp3c5_13290, Pp3c5_13780, Pp3c5_14430, Pp3c5_14660, Pp3c5_15560, Pp3c5_16690, Pp3c5_16860, Pp3c5_17080, Pp3c5_17130, Pp3c5_17700, Pp3c5_17730, Pp3c5_1830, Pp3c5_18620, Pp3c5_18850, Pp3c5_19320, Pp3c5_19460, Pp3c5_19520, Pp3c5_19590, Pp3c5_21051, Pp3c5_21240, Pp3c5_21580, Pp3c5_25710, Pp3c5_25780, Pp3c5_2770, Pp3c5_28580,
Pp3c5_3380, Pp3c5_3880, Pp3c5_4140, Pp3c5_4460, Pp3c5_4620, Pp3c5_5520, Pp3c5_5700, Pp3c5_6120, Pp3c5_6150, Pp3c5_6170, Pp3c5_649, Pp3c5_6540, Pp3c5_6730, Pp3c5_690, Pp3c5_7030, Pp3c5_7776, Pp3c5_9420, Pp3c5_9540, Pp3c5_9870, Pp3c5_9940, Pp3c6_10265, Pp3c6_10310, Pp3c6_11230, Pp3c6_11400, Pp3c6_11500,
Pp3c6_13210, Pp3c6_13360, Pp3c6_14660, Pp3c6_1469, Pp3c6_1530, Pp3c6_1531, Pp3c6_16990, Pp3c6_17150, Pp3c6_17260, Pp3c6_17460, Pp3c6_17840, Pp3c6_18000, Pp3c6_18140, Pp3c6_18380, Pp3c6_19000, Pp3c6_19060, Pp3c6_19599, Pp3c6_19750, Pp3c6_20020, Pp3c6_20190, Pp3c6_20300, Pp3c6_20340, Pp3c6_20820, Pp3c6_20830, Pp3c6_20944,
Pp3c6_21790, Pp3c6_22800, Pp3c6_23400, Pp3c6_24130, Pp3c6_24770, Pp3c6_25610, Pp3c6_2610, Pp3c6_26100, Pp3c6_27080, Pp3c6_27300, Pp3c6_28660, Pp3c6_29090, Pp3c6_29330, Pp3c6_4010, Pp3c6_4290, Pp3c6_4410, Pp3c6_4750, Pp3c6_5340, Pp3c6_5720, Pp3c6_5860, Pp3c6_6109, Pp3c6_6320, Pp3c6_6330, Pp3c6_7550, Pp3c6_8930,
Pp3c6_9050, Pp3c6_9630, Pp3c7_10650, Pp3c7_11070, Pp3c7_11090, Pp3c7_11200, Pp3c7_11370, Pp3c7_1440, Pp3c7_14650, Pp3c7_15720, Pp3c7_17080, Pp3c7_17850, Pp3c7_1800, Pp3c7_18490, Pp3c7_19120, Pp3c7_20230, Pp3c7_2087, Pp3c7_20950, Pp3c7_22570, Pp3c7_24089, Pp3c7_24490, Pp3c7_24510, Pp3c7_24520, Pp3c7_2580, Pp3c7_3140,
Pp3c7_3160, Pp3c7_3640, Pp3c7_4110, Pp3c7_4250, Pp3c7_4620, Pp3c7_480, Pp3c7_4960, Pp3c7_5000, Pp3c7_5630, Pp3c7_5920, Pp3c7_5929, Pp3c7_6450, Pp3c7_6470, Pp3c7_6530, Pp3c7_6800, Pp3c7_7230, Pp3c7_7420, Pp3c7_7860, Pp3c7_7980, Pp3c7_8670, Pp3c7_9820, Pp3c8_11990, Pp3c8_12320, Pp3c8_12410, Pp3c8_13210,
Pp3c8_13620, Pp3c8_14720, Pp3c8_14800, Pp3c8_15410, Pp3c8_15580, Pp3c8_16000, Pp3c8_16080, Pp3c8_17220, Pp3c8_17301, Pp3c8_17430, Pp3c8_17610, Pp3c8_17690, Pp3c8_17710, Pp3c8_17730, Pp3c8_17900, Pp3c8_18520, Pp3c8_18950, Pp3c8_18960, Pp3c8_19000, Pp3c8_19140, Pp3c8_19560, Pp3c8_19810, Pp3c8_20320, Pp3c8_20370, Pp3c8_20380,
Pp3c8_2050, Pp3c8_20950, Pp3c8_20960, Pp3c8_21182, Pp3c8_21770, Pp3c8_22500, Pp3c8_23200, Pp3c8_2430, Pp3c8_24340, Pp3c8_2445, Pp3c8_24690, Pp3c8_25510, Pp3c8_3250, Pp3c8_3340, Pp3c8_3750, Pp3c8_4390, Pp3c8_5037, Pp3c8_5370, Pp3c8_5428, Pp3c8_5810, Pp3c8_6519, Pp3c8_6591, Pp3c8_6860, Pp3c8_7050, Pp3c8_7230,
Pp3c8_7810, Pp3c8_8350, Pp3c8_9650, Pp3c8_9850, Pp3c8_9930, Pp3c9_110, Pp3c9_11120, Pp3c9_1130, Pp3c9_11670, Pp3c9_13020, Pp3c9_13200, Pp3c9_13380, Pp3c9_13420, Pp3c9_13640, Pp3c9_14170, Pp3c9_14830, Pp3c9_1490, Pp3c9_14960, Pp3c9_15590, Pp3c9_1560, Pp3c9_16320, Pp3c9_16690, Pp3c9_1670, Pp3c9_17010, Pp3c9_18340,
Pp3c9_18580, Pp3c9_18780, Pp3c9_19620, Pp3c9_19924, Pp3c9_20340, Pp3c9_20349, Pp3c9_20760, Pp3c9_20840, Pp3c9_21830, Pp3c9_21880, Pp3c9_23970, Pp3c9_24030, Pp3c9_24070, Pp3c9_24960, Pp3c9_2540, Pp3c9_2760, Pp3c9_3200, Pp3c9_3540, Pp3c9_3940, Pp3c9_4159, Pp3c9_4590, Pp3c9_4650, Pp3c9_4730, Pp3c9_6410, Pp3c9_6670,
Pp3c9_8900, Pp3c9_9510, Pp3s1078_10, Pp3s1078_11, Pp3s196_70, Pp3s222_10, Pp3s30_1050, Pp3s30_1160, Pp3s30_128, Pp3s30_230, Pp3s30_240, Pp3s30_389, Pp3s30_517, Pp3s30_570, Pp3s30_580, Pp3s32_111, Pp3s32_360, Pp3s32_550, Pp3s32_650, Pp3s34_450, Pp3s34_510, Pp3s34_550, Pp3s34_590, Pp3s34_600, Pp3s34_610,
Pp3s356_10, Pp3s42_140, Pp3s42_150, Pp3s48_70, Pp3s62_80, Pp3s64_90, Pp3s67_110, Pp3s79_20, Pp3s79_50, Pp3s79_80
